TRIM28: predicted functional interactions
Reactome functional interaction network. Organism: Homo sapiens.

- TRIM28 has a predicted functional interaction (classifier score) with ACTL6A (0.89), AKAP8 (0.88), ASXL1 (0.90), ATRX (0.92), AURKA (0.89), BAG6 (0.89), BAZ1B (0.92), BRCC3 (0.93), BRD4 (0.92), CAND1 (0.89), CARM1 (0.89), CBX3 (0.96), CCAR1 (0.88), CCAR2 (0.90), CCNB1 (0.91), CCT3 (0.89), CDC5L (0.88), CDK2 (0.89), CDK9 (0.88), CHAF1A (0.94), CNOT1 (0.88), CREBBP (0.93), CUL4A (0.88), DDB1 (0.88), DDX17 (0.88), DDX21 (0.88), DDX3X (0.88), DDX5 (0.88), DHX15 (0.88), DHX9 (0.90), DMAP1 (0.92), DNMT1 (0.95), DNMT3A (0.89), ECT2 (0.88), EGFR (0.89), EP300 (0.88), FAF1 (0.88), FANCD2 (0.93), FEN1 (0.90), FHL2 (0.88), FUBP3 (0.90), FUS (0.90), GSK3A (0.90), H1-3 (0.88), HCFC1 (0.88), HDAC5 (0.89), HNRNPC (0.90), HNRNPD (0.96), HNRNPK (0.95), HNRNPL (0.93), HNRNPU (0.90), HUWE1 (0.89), IKZF1 (0.89), ILF2 (0.94), ILF3 (0.92), IPO5 (0.88), IPO7 (0.88), JUP (0.88), KARS1 (0.88), KDM1A (0.95), KHDRBS1 (0.91), KIF14 (0.88), L3MBTL1 (0.89), LIG1 (0.88), MATR3 (0.88), MED14 (0.89), MSH2 (0.95), MSH6 (0.88), MYBBP1A (0.95), NCAPD3 (0.88), NELFB (0.93), NLRP3 (0.91), NPM1 (0.93), NR4A1 (0.91), PA2G4 (0.92), PARP1 (0.91), PCNA (0.95), PDS5A (0.88), PLK1 (0.91), POLD1 (0.97), POLR1B (0.88), POTEF (0.88), POU5F1 (0.91), PRKDC (0.90), PRMT1 (0.91), PSMC2 (0.88), PSMC5 (0.92), PSMC6 (0.88), PSMD3 (0.90), RANBP2 (0.88), RANGAP1 (0.93), RBBP5 (0.88), RCOR1 (0.93), RECQL4 (0.89), RFC2 (0.88), RFC3 (0.92), RFC4 (0.92), RFC5 (0.88), RNF2 (0.89), RNF4 (0.89), RPA1 (0.88), RPA2 (0.89), RPL10 (0.88), RPS14 (0.88), RPS3 (0.90), RUVBL1 (0.91), RUVBL2 (0.95), SAE1 (0.91), SAFB (0.96), SAP18 (0.89), SAP30 (0.89), SENP7 (0.89), SERTAD1 (0.91), SET (0.91), SETD1A (0.88), SF3B3 (0.92), SFN (0.88), SMARCA1 (0.93), SMARCA2 (0.92), SMARCA4 (0.96), SMARCA5 (0.90), SMARCAD1 (0.88), SMARCB1 (0.93), SMARCC1 (0.95), SMARCC2 (0.88), SMARCE1 (0.93), SMC3 (0.88), SOD1 (0.91), SRSF1 (0.92), SSBP3 (0.91), SSRP1 (0.93), STAT3 (0.89), STRAP (0.89), SUPT16H (0.88), SUV39H1 (0.88), TAF15 (0.88), TAF9 (0.90), TARDBP (0.88), TBX5 (0.91), TFE3 (0.91), TIMELESS (0.93), TOP2A (0.91), TOPORS (0.89), TP73 (0.89), TRIM24 (0.96), TRIM25 (0.88), TRIM33 (0.97), TRRAP (0.88), TTF2 (0.88), UBA2 (0.89).
- TRIM28 has a predicted functional interaction (classifier score) with UBE2N (0.88), UBE2S (0.93), UBR5 (0.88), UHRF1 (0.94), VCP (0.91), WDR5 (0.94), WRNIP1 (0.88), XRCC5 (0.92), XRCC6 (0.94), YBX1 (0.88), YEATS2 (0.88), YWHAQ (0.91), ZMYND8 (0.88), ZNF136 (0.93).